Organism: Pachyramphus minor. Proteins placed by automatic annotation (unreviewed entries).

Member: glycogen(starch) synthase (EC 2.4.1.11). Genes: Gys2 (PACMIN_R01051, A0A7K5CUW5)
  [(1->4)-alpha-D-glucosyl](n) + UDP-alpha-D-glucose = [(1->4)-alpha-D-glucosyl](n+1) + UDP + H(+) [RHEA:18549]

Pathway: glycogen biosynthesis (glycan biosynthesis) in Pachyramphus minor.
